Organism: Microbispora cellulosiformans. Proteins placed by automatic annotation (unreviewed entries).

Sub-pathway: AMP from IMP
Step 1 of 2: adenylosuccinate synthase (EC 6.3.4.4). Genes: purA (F5972_14015, A0A5J5K4L0)
  IMP + L-aspartate + GTP = N(6)-(1,2-dicarboxyethyl)-AMP + GDP + phosphate + 2 H(+) [RHEA:15753]
Step 2 of 2: adenylosuccinate lyase (EC 4.3.2.2). Genes: F5972_14600 (A0A5J5K174)
  (2S)-2-[5-amino-1-(5-phospho-beta-D-ribosyl)imidazole-4-carboxamido]succinate = 5-amino-1-(5-phospho-beta-D-ribosyl)imidazole-4-carboxamide + fumarate [RHEA:23920]
  N(6)-(1,2-dicarboxyethyl)-AMP = fumarate + AMP [RHEA:16853]

Pathway: AMP biosynthesis via de novo pathway (purine metabolism) in Microbispora cellulosiformans.
